RNA processing > RNA modification > N6-threonylcarbamoylation > KEOPS/EKC threonylcarbamoyl-AMP synthase complex > component KAE1
Phyllostachys edulis, MapMan bin assignment (PLAZA 5.0)

Identifier: 16.5.2.2.1
Parent bin: RNA processing > RNA modification > N6-threonylcarbamoylation > KEOPS/EKC threonylcarbamoyl-AMP synthase complex

Genes assigned to this bin (7):
- PH02Gene48770
- PH02Gene31233
- PH02Gene51144
- PH02Gene27102
- PH02Gene30656
- PH02Gene08199
- PH02Gene40101
